L-threonine biosynthesis in Photobacterium aphoticum

Class: Amino-acid biosynthesis. Proteins placed by automatic annotation (unreviewed entries).

Sub-pathway: L-threonine from L-aspartate
Step 1 of 5: aspartate kinase (EC 2.7.2.4). Genes: ABT58_19720 (A0A090QYI6), ABT58_02445 (A0A090RFL0)
  L-aspartate + ATP = 4-phospho-L-aspartate + ADP [RHEA:23776]
Step 1 of 5: aspartate kinase (EC 2.7.2.4); homoserine dehydrogenase (EC 1.1.1.3). Genes: metL (ABT58_16255, A0A0J1GIU0), thrA (ABT58_11230, A0A0J1GMF8)
  L-aspartate + ATP = 4-phospho-L-aspartate + ADP [RHEA:23776]
  L-homoserine + NAD(+) = L-aspartate 4-semialdehyde + NADH + H(+) [RHEA:15757]
  L-homoserine + NADP(+) = L-aspartate 4-semialdehyde + NADPH + H(+) [RHEA:15761]
Step 2 of 5: aspartate-semialdehyde dehydrogenase (EC 1.2.1.11). Genes: asd (ABT58_20120, A0A090QZR8), asd (ABT58_17570, A0A0J1GIA3)
  L-aspartate 4-semialdehyde + phosphate + NADP(+) = 4-phospho-L-aspartate + NADPH + H(+) [RHEA:24284]
Step 4 of 5: homoserine kinase (EC 2.7.1.39). Genes: thrB (ABT58_11225, A0A0J1GM54)
  L-homoserine + ATP = O-phospho-L-homoserine + ADP + H(+) [RHEA:13985]
Step 5 of 5: threonine synthase (EC 4.2.3.1). Genes: ABT58_11220 (A0A0J1GMX6)
  O-phospho-L-homoserine + H2O = L-threonine + phosphate [RHEA:10840]
